CDP-diacylglycerol biosynthesis in Brettanomyces nanus

Class: Phospholipid metabolism. Proteins placed by automatic annotation (unreviewed entries).

Sub-pathway: CDP-diacylglycerol from sn-glycerol 3-phosphate
Step 3 of 3: phosphatidate cytidylyltransferase (EC 2.7.7.41). Genes: FOA43_001736 (A0A875RUC1)
  a 1,2-diacyl-sn-glycero-3-phosphate + CTP + H(+) = a CDP-1,2-diacyl-sn-glycerol + diphosphate [RHEA:16229]

Not placed at a step:
Other members. Genes: FOA43_001815 (A0A875S2C7)
